Organism: Homo sapiens

Components:
1. RADIL (Ras-associating and dilute domain-containing protein, UniProt Q96JH8)
2. BRF2 (Transcription factor IIIB 50 kDa subunit, UniProt Q9HAW0)
3. HCST (Hematopoietic cell signal transducer, UniProt Q9UBK5)

hu.MAP: huMAP3_08740.1
Evidence: machine learning method evidence used in automatic assertion (ECO:0008004)

Complex: Predicted complex BRF2-HCST-RADIL
Complex Portal accession: CPX-18096